One subsystem of AGORA2 Fusobacterium gonidiaformans 3 1 5R, a genome-scale metabolic model of Fusobacterium gonidiaformans 3 1 5R, version 2.01: 8 reactions and 8 genes.

1. S-adenosylhomocysteine nucleosidase reversible, EC 3.2.2.9
   S-Adenosyl-L-homocysteine + Water ⇌ Adenine + S-Ribosyl-L-homocysteine  (cytosol)
   Genes: 469605.3.peg.1412

2. Cysteine Desulfhydrase, EC 4.4.1.1
   L-cysteine + Water → Hydrogen sulfide + Ammonium + Pyruvate  (cytosol)

3. cystathionine b-lyase, EC 4.4.1.8
   L-cystathionine + Water → L-homocysteine + Ammonium + Pyruvate  (cytosol)
   Genes: 469605.7.487_18.peg

4. Methionine Synthase, EC 2.1.1.13
   5-Methyltetrahydrofolate + L-homocysteine → proton + L-methionine + 5,6,7,8-Tetrahydrofolate  (cytosol)
   Genes: 469605.7.1095.peg

5. Methionine Adenosyltransferase, EC 2.5.1.6
   ATP + Water + L-methionine → S-Adenosyl-L-methionine + hydrogenphosphate + Diphosphate  (cytosol)
   Genes: 469605.3.peg.1121

6. L-methionine-S-oxide reductase, reversible, EC 1.8.4.13, 1.8.4.14
   L-Methionine Sulfoxide + Reduced thioredoxin ⇌ Water + L-methionine + Oxidized thioredoxin  (cytosol)
   Genes: 469605.3.peg.1137 or 469605.3.peg.1472

7. Serine acetyltransferase (EC 2.3.1.30)
   Acetyl-CoA + L-serine → O-Acetyl-L-serine + Coenzyme A  (cytosol)
   Genes: 469605.7.819_4.peg

8. L-Serine Ammonia-Lyase Ec:4.3.1.17
   L-serine → Ammonium + Pyruvate  (cytosol)
   Genes: 469605.3.peg.1020

Genes: 469605.3.peg.1412, 469605.7.487_18.peg, 469605.3.peg.1121, 469605.7.1095.peg, 469605.3.peg.1137, 469605.3.peg.1472, 469605.7.819_4.peg, 469605.3.peg.1020

Subsystem: Methionine and cysteine metabolism